Organism: Amycolatopsis rhizosphaerae. Proteins placed by automatic annotation (unreviewed entries).

Sub-pathway: 5-aminolevulinate from L-glutamyl-tRNA(Glu)
Step 1 of 2: glutamyl-tRNA reductase (EC 1.2.1.70). Genes: hemA (FNH05_17520, A0A558CJ67)
  (S)-4-amino-5-oxopentanoate + tRNA(Glu) + NADP(+) = L-glutamyl-tRNA(Glu) + NADPH + H(+) [RHEA:12344]
Step 2 of 2: glutamate-1-semialdehyde 2,1-aminomutase (EC 5.4.3.8). Genes: hemL (FNH05_17555, A0A558CJ99)
  (S)-4-amino-5-oxopentanoate = 5-aminolevulinate [RHEA:14265]

Sub-pathway: coproporphyrinogen-III from 5-aminolevulinate
Step 1 of 4: porphobilinogen synthase (EC 4.2.1.24). Genes: hemB (FNH05_17535, A0A558CJ77)
  2 5-aminolevulinate = porphobilinogen + 2 H2O + H(+) [RHEA:24064]
Step 4 of 4: uroporphyrinogen decarboxylase (EC 4.1.1.37). Genes: hemE (FNH05_18835, A0A558CFV1)
  uroporphyrinogen III + 4 H(+) = coproporphyrinogen III + 4 CO2 [RHEA:19865]

Pathway: protoporphyrin-IX biosynthesis (porphyrin-containing compound metabolism) in Amycolatopsis rhizosphaerae.
